Triacylglycerol biosynthesis in Rhodococcus spongiicola

Class: Glycerolipid metabolism. Proteins placed by automatic annotation (unreviewed entries).

Member: diacylglycerol O-acyltransferase (EC 2.3.1.20). Genes: EF834_10235 (A0A3S3A6Z0), EF834_05895 (A0A3S3A8P3), EF834_00360 (A0A3S3AE79)
  an acyl-CoA + a 1,2-diacyl-sn-glycerol = a triacyl-sn-glycerol + CoA [RHEA:10868]
